Organism: Nocardioides marmotae. Proteins placed by automatic annotation (unreviewed entries).

Member: glucose-1-phosphate adenylyltransferase (EC 2.7.7.27). Genes: glgC (GGQ22_02960, A0A6I3IU81)
  alpha-D-glucose 1-phosphate + ATP + H(+) = ADP-alpha-D-glucose + diphosphate [RHEA:12120]
Member: maltokinase (EC 2.7.1.175). Genes: GGQ22_09620 (A0A6I3JB56)
  D-maltose + ATP = alpha-maltose 1-phosphate + ADP + H(+) [RHEA:31915]
Other members. Genes: glgB (GGQ22_09615, A0A6I3JB39)

Pathway: glycogen biosynthesis (glycan biosynthesis) in Nocardioides marmotae.
